# Coenzyme metabolism > FMN/FAD biosynthesis > riboflavin synthase (RibC)

Organism: Petunia axillaris
Source: MapMan bin assignment (PLAZA 5.0)

Genes assigned to this bin (1):
- Peaxi162Scf00132g00233

Identifier: 7.10.8
Parent bin: Coenzyme metabolism > FMN/FAD biosynthesis
